Folate Metabolism in Kocuria flava HO 9041
Subsystem of EMBL GEMs Kocuria flava HO 9041, a genome-scale metabolic model of Kocuria flava HO 9041. It holds 12 reactions and 13 genes.
The model file names no subsystems; reactions are grouped by the subsystem or pathway that their identifiers have in BiGG, VMH, KEGG or MetaCyc, so a group may be only a fragment of its pathway.

1. Folate reductase, EC 1.5.1.3
   NADPH + Folate → 7,8-Dihydrofolate + NADP+  (cytosol)
   Genes: WP_058859969.1

2. Glycolaldehyde dehydrogenase, EC 1.2.1.21
   Glycolaldehyde + H2O + NAD+ → Glycolate + 2 H+ + NADH  (cytosol)
   Genes: WP_058857710.1 or WP_058857816.1 or WP_058858705.1 or WP_083529425.1

3. 2-amino-4-hydroxy-6-hydroxymethyldihydropteridine diphosphokinase
   ATP + 2 Amino 4 hydroxy 6 hydroxymethyl 7 8 dihydropteridine → AMP + H+ + 2 Amino 4 hydroxy 6 hydroxymethyl 7 8 dihydropteridine diphosphate  (cytosol)
   Genes: WP_058858097.1

4. Dihydropteroate synthase, EC 2.5.1.15
   4-Aminobenzoate + 2 Amino 4 hydroxy 6 hydroxymethyl 7 8 dihydropteridine diphosphate → Dihydropteroate + Diphosphate  (cytosol)
   Genes: WP_083529553.1

5. Aminomethyltransferase, EC 2.1.2.10
   5-Formyltetrahydrofolate + H+ → H2O + 5,10-Methenyltetrahydrofolate  (cytosol)
   Genes: WP_058859304.1 or WP_058859380.1

6. Methenyltetrahydrofolate cyclohydrolase, EC 3.5.4.9
   H2O + 5,10-Methenyltetrahydrofolate ⇌ 10-Formyltetrahydrofolate + H+  (cytosol)
   Genes: WP_058859782.1

7. Formyltetrahydrofolate deformylase, EC 3.5.1.10
   10-Formyltetrahydrofolate + H2O → Formate + H+ + 5,6,7,8-Tetrahydrofolate  (cytosol)
   Genes: WP_058857688.1 or WP_058858221.1

8. Formate-tetrahydrofolate ligase, EC 6.3.4.3
   ATP + Formate + 5,6,7,8-Tetrahydrofolate → 10-Formyltetrahydrofolate + ADP + Phosphate  (cytosol)

9. Glycine Cleavage System, EC 2.1.2.10
   Glycine + NAD+ + 5,6,7,8-Tetrahydrofolate → CO2 + 5,10-Methylenetetrahydrofolate + NADH + Ammonium  (cytosol)
   Genes: WP_058858544.1

10. Methylenetetrahydrofolate dehydrogenase (NADP), EC 1.5.1.5
   5,10-Methylenetetrahydrofolate + NADP+ ⇌ 5,10-Methenyltetrahydrofolate + NADPH  (cytosol)
   Genes: WP_058859782.1

11. Tetrahydrofolate aminomethyltransferase, EC 2.1.2.10
   H2O + 5,10-Methenyltetrahydrofolate → 5-Formyltetrahydrofolate + H+  (cytosol)

12. Methylenetetrahydrofolate dehydrogenase  NAD, EC 1.5.1.15
   5,10-Methylenetetrahydrofolate + NAD+ → 5,10-Methenyltetrahydrofolate + NADH  (cytosol)
   Genes: WP_058859782.1

Genes: WP_083529553.1, WP_058859969.1, WP_058859304.1, WP_058859380.1, WP_058857688.1, WP_058858221.1, WP_058857710.1, WP_058857816.1, WP_058858705.1, WP_083529425.1, WP_058858544.1, WP_058858097.1, WP_058859782.1